Organism: Burkholderia singularis. Proteins placed by automatic annotation (unreviewed entries).

Other members. Genes: WS67_11390 (A0A103E3A5)

Pathway: bacterial cellulose biosynthesis (glycan metabolism) in Burkholderia singularis.
